L-leucine biosynthesis in Paenibacillus endophyticus

Class: Amino-acid biosynthesis. Proteins placed by automatic annotation (unreviewed entries).

Sub-pathway: L-leucine from 3-methyl-2-oxobutanoate
Step 1 of 4: 2-isopropylmalate synthase (EC 2.3.3.13). Genes: leuA (FHS16_004412, A0A7W5GBZ3)
  3-methyl-2-oxobutanoate + acetyl-CoA + H2O = (2S)-2-isopropylmalate + CoA + H(+) [RHEA:21524]
Step 2 of 4: 3-isopropylmalate dehydratase (EC 4.2.1.33). Genes: leuD (FHS16_001825, A0A7W5G957), leuC (FHS16_001826, A0A7W5G9K4)
  (2R,3S)-3-isopropylmalate = (2S)-2-isopropylmalate [RHEA:32287]
Step 3 of 4: 3-isopropylmalate dehydrogenase (EC 1.1.1.85). Genes: leuB (FHS16_004411, A0A7W5GBG2)
  (2R,3S)-3-isopropylmalate + NAD(+) = 4-methyl-2-oxopentanoate + CO2 + NADH [RHEA:32271]
Step 4 of 4: branched-chain-amino-acid transaminase (EC 2.6.1.42). Genes: FHS16_003650 (A0A7W5C9F9)
  L-isoleucine + 2-oxoglutarate = (S)-3-methyl-2-oxopentanoate + L-glutamate [RHEA:24801]
  L-leucine + 2-oxoglutarate = 4-methyl-2-oxopentanoate + L-glutamate [RHEA:18321]
  L-valine + 2-oxoglutarate = 3-methyl-2-oxobutanoate + L-glutamate [RHEA:24813]

Not placed at a step:
Other members. Genes: FHS16_002467 (A0A7W5C761)
